A KEGG organism pathway
Organism: Olleya sp. Bg11-27 (Prokaryotes > Bacteria > Bacteroidota > Olleya)
The steps and any description are KEGG's general ones. This genome's genes are matched to them by orthology.

Reactions:
- L-Aspartate => 4-Phospho-L-aspartate. ATP + L-Aspartate <=> ADP + 4-Phospho-L-aspartate (R00480, EC 2.7.2.4). Catalysed by aspartate kinase: CW732_04100, CW732_04985; bifunctional aspartokinase / homoserine dehydrogenase 1: CW732_06180, CW732_11805.
- Sulfate => Adenylyl sulfate. ATP + Sulfate <=> Diphosphate + Adenylyl sulfate (R00529, EC 2.7.7.4). Catalysed by sulfate adenylyltransferase subunit 1: CW732_03215; sulfate adenylyltransferase subunit 2: CW732_03200.
- Pyruvate + L-Aspartate 4-semialdehyde => (2S,4S)-4-Hydroxy-2,3,4,5-tetrahydrodipicolinate. L-Aspartate 4-semialdehyde + Pyruvate <=> (2S,4S)-4-Hydroxy-2,3,4,5-tetrahydrodipicolinate + H2O (R10147, EC 4.3.3.7). Catalysed by 4-hydroxy-tetrahydrodipicolinate synthase: CW732_10385.
- (2S,4S)-4-Hydroxy-2,3,4,5-tetrahydrodipicolinate => 2,3,4,5-Tetrahydrodipicolinate. 2,3,4,5-Tetrahydrodipicolinate + NAD+ + H2O <=> (2S,4S)-4-Hydroxy-2,3,4,5-tetrahydrodipicolinate + NADH + H+ (R04198, EC 1.17.1.8). Catalysed by 4-hydroxy-tetrahydrodipicolinate reductase: dapB (CW732_17030).
- (2S,4S)-4-Hydroxy-2,3,4,5-tetrahydrodipicolinate => 2,3,4,5-Tetrahydrodipicolinate. 2,3,4,5-Tetrahydrodipicolinate + NADP+ + H2O <=> (2S,4S)-4-Hydroxy-2,3,4,5-tetrahydrodipicolinate + NADPH + H+ (R04199, EC 1.17.1.8). Catalysed by 4-hydroxy-tetrahydrodipicolinate reductase: dapB.

Other genes on the map:
- CW732_02460: aspartate-semialdehyde dehydrogenase [K00133; EC 1.2.1.11]

The pathway described above: Monobactam biosynthesis - Olleya sp. Bg11-27
KEGG pathway oll00261
Class: Metabolism > Biosynthesis of other secondary metabolites

Monobactams are beta-lactam antibiotics containing a monocyclic beta-lactam nucleus, which is structurally different from penicillin and cephalosporin core structures with another fused ring. This diagram shows biosynthesis of nocardicin A, a naturally occurring monobactam, via the pentapeptide formed by condensation of L-4-hydroxyphenylglycine (L-pHPG), L-arginine and L-serine. Other naturally occurring monobactams are also shown but the biosynthetic pathway is not yet fully characterized. Sulfazecin and other 3-aminomonobactamic acid derivatives are derived from serine or threonine, and tabtoxinine-beta-lactam is a phytotoxin. Aztreonam, a synthetic monobactam originally isolated as SQ 26,180 from Chromobacterium violaceum, is the first clinically used monobactam.
